Gut microbiome atlas model msp_1519: Exchange and demand reactions
Organism: unclassified Flavonifractor (metagenomic species pangenome msp_1519)
139 reactions.

Boundary reactions, boundary, both ways: Cl-; Cu2+; Mg; Ca2+; H2O; H2; Fe2+; fe3; L-Alanine; L-Arginine; L-Asparagine; L-Aspartate; L-Cysteine; L-Glutamate; L-Glutamine; L-Histidine; L-Isoleucine; L-Leucine; L-Lysine; L-Methionine; L-Phenylalanine; L-Threonine; L-Tryptophan; L-Tyrosine; L-Valine; Glycine; L-Proline; Mn2+; Co2+; Folate; H+; Zn2+; L-Serine.
Boundary reactions, boundary, closed by default: Sulfate; Nitrite; O2; H2S; Allantoin; Amylotriose; BIOT; Cytidine; Cytosine; D-Alanine; Deoxyguanosine; Deoxyinosine; Deoxyuridine; GLUM; Glycerol; GSH; Guanine; Homocysteine; L-Inositol; Ornithine; PPi; XAN; 5'-Deoxyadenosine; Calomide; Cbl; Citrate; Cys-Gly; Dulcose; Glycolaldehyde; Maltohexaose; Methanol; N-Acetyl-D-glucosamine; PM; Putrescine; Sorbitol; Spermidine; Taurine; Thiamin; TRHL; Oxidized glutathione; Adenine; Nicotinamide; 4-Hydroxybenzoate; D-Glutamate; N-Acetyl-D-mannosamine; Siroheme; Menaquinone 7; 2-Demethylmenaquinone 8; Menaquinone 8; Ubiquinone-8; Neu5Ac; Nicotinamide ribonucleotide; 1,2-Diacyl-sn-glycerol dioctadecanoyl; Oxalate; L-Fucose; Arabinan; Amylose; Melitose; H2O2; Sulfite.
Boundary reactions, boundary, leaves the system: NH3; Biomass; Butyrate; D-Lactate; Ethanol; Formate; L-Lactate; Propionate; CO2; Acetate; Succinate; (S,S)-2,3-Butanediol; Acetaldehyde; Choline; Acetoacetate; Formaldehyde; Fumarate; indol; Isovaleric acid.
Boundary reactions, boundary, enters the system: Phosphate; D-Glucose; Adenosine; AMP; Deoxyadenosine; D-Ribose; Heme; HYXN; Inosine; LACT; L-Arabinose; Maltose; Niacin; Pyridoxal; Riboflavin; Sucrose; Thyminose; Uracil; Uridine; Nitrate; PAN; D-Fructose; D-Mannose; L-Rhamnose; beta D-Galactose; Starch; Melibiose.